UDP-alpha-D-glucuronate biosynthesis in Haloarcula rubripromontorii

Class: Nucleotide-sugar biosynthesis. Proteins placed by automatic annotation (unreviewed entries).

Sub-pathway: UDP-alpha-D-glucuronate from UDP-alpha-D-glucose
Step 1 of 1: UDP-glucose 6-dehydrogenase (EC 1.1.1.22). Genes: AMS69_01905 (A0A0N0UA56)
  UDP-alpha-D-glucose + 2 NAD(+) + H2O = UDP-alpha-D-glucuronate + 2 NADH + 3 H(+) [RHEA:23596]
